# Monobactam biosynthesis - Caulobacter inopinatus
KEGG pathway ciw00261
Organism: Caulobacter inopinatus (Prokaryotes > Bacteria > Alphaproteobacteria > Caulobacter)
The steps and any description are KEGG's general ones. This genome's genes are matched to them by orthology.
Only part of this genome's gene assignments is listed here.
Class: Metabolism > Biosynthesis of other secondary metabolites

[Reactions]
Sulfate => Adenylyl sulfate. ATP + Sulfate <=> Diphosphate + Adenylyl sulfate (R00529, EC 2.7.7.4). Catalysed by bifunctional enzyme CysN/CysC: cysN (ABOZ73_00985); sulfate adenylyltransferase subunit 2: cysD (ABOZ73_00980).
(2S,4S)-4-Hydroxy-2,3,4,5-tetrahydrodipicolinate => 2,3,4,5-Tetrahydrodipicolinate. 2,3,4,5-Tetrahydrodipicolinate + NAD+ + H2O <=> (2S,4S)-4-Hydroxy-2,3,4,5-tetrahydrodipicolinate + NADH + H+ (R04198, EC 1.17.1.8). Catalysed by 4-hydroxy-tetrahydrodipicolinate reductase: dapB (ABOZ73_10695).
(2S,4S)-4-Hydroxy-2,3,4,5-tetrahydrodipicolinate => 2,3,4,5-Tetrahydrodipicolinate. 2,3,4,5-Tetrahydrodipicolinate + NADP+ + H2O <=> (2S,4S)-4-Hydroxy-2,3,4,5-tetrahydrodipicolinate + NADPH + H+ (R04199, EC 1.17.1.8). Catalysed by 4-hydroxy-tetrahydrodipicolinate reductase: dapB.
